Organism: Trochodendron aralioides
Source: MapMan bin assignment (PLAZA 5.0)

Genes assigned to this bin (1):
- TAR365G0996

MapMan bin: Cell cycle organisation > mitosis and meiosis > metaphase to anaphase transition > Anaphase-Promoting Complex/Cyclosome (APC/C)-dependent ubiquitination > APC/C E3 ubiquitin protein ligase complex > arc lamp subcomplex > component APC7
Identifier: 13.3.3.1.1.2.3
Parent bin: Cell cycle organisation > mitosis and meiosis > metaphase to anaphase transition > Anaphase-Promoting Complex/Cyclosome (APC/C)-dependent ubiquitination > APC/C E3 ubiquitin protein ligase complex > arc lamp subcomplex
